L-cysteine biosynthesis in Abyssicoccus albus

Class: Amino-acid biosynthesis. Proteins placed by automatic annotation (unreviewed entries).

Sub-pathway: L-cysteine from L-serine
Step 1 of 2: serine O-acetyltransferase (EC 2.3.1.30). Genes: EDD62_1663 (A0A3N5C633)
  L-serine + acetyl-CoA = O-acetyl-L-serine + CoA [RHEA:24560]
Step 2 of 2: cysteine synthase (EC 2.5.1.47). Genes: EDD62_1765 (A0A3N5BAF0)
  O-acetyl-L-serine + hydrogen sulfide = L-cysteine + acetate [RHEA:14829]
